Organism: Nostoc punctiforme PCC 73102 ATCC 29133, genome GCF_000020025.1 (Cyanobacteriota); 8 of 12 orthologous groups of one pathway present.

- ribA, GTP cyclohydrolase II (COG0807; EC 3.5.4.25): NPUN_RS17730 (WP_012409886.1, 557 aa)
- ArfB, 2-amino-5-formylamino-6-ribosylaminopyrimidin-4-one 5'-monophosphate deformylase (COG1402; EC 3.5.1.102): NPUN_RS09685 (WP_012408581.1, 248 aa)
- RibD1, Diaminohydroxyphosphoribosylaminopyrimidine deaminase (COG0117; EC 3.5.4.26): NPUN_RS00050 (WP_012406840.1, 407 aa), NPUN_RS07600 (WP_012408211.1, 143 aa)
- RibD2, 5-amino-6-(5-phosphoribosylamino)uracil reductase (COG1985; EC 1.1.1.193): NPUN_RS00050 (WP_012406840.1, 407 aa), NPUN_RS06295 (WP_012407982.1, 247 aa), NPUN_RS26245 (WP_012411472.1, 226 aa)
- RibB, 3,4-dihydroxy-2-butanone 4-phosphate synthase (COG0108; EC 4.1.99.12): NPUN_RS17730 (WP_012409886.1, 557 aa)
- RibE, 6,7-dimethyl-8-ribityllumazine synthase (COG0054; EC 2.5.1.78): NPUN_RS01460 (WP_012407094.1, 192 aa)
- RibC, Riboflavin synthase (COG0307; EC 2.5.1.9): NPUN_RS00310 (WP_012406890.1, 226 aa)
- RibF1, FAD synthase (COG0196; EC 2.7.7.2): NPUN_RS04785 (WP_041565198.1, 359 aa)
Not found in this genome: gch3 (COG2429), RibCA (COG1731), RifK (COG1339), RibL (COG0615)

Pathway or system: Riboflavin/FAD biosynthesis.
